Pathway: Steroid biosynthesis - Legionella micdadei
KEGG pathway tmc00100
Organism: Legionella micdadei (Prokaryotes > Bacteria > other Gammaproteobacteria > Legionella)
Derived from the reference map by orthology, which does not show that the pathway is active here.
Class: Metabolism > Lipid metabolism

## Reactions
- Cycloartenol => 24-Methylidenecycloartanol. Cycloartenol + S-Adenosyl-L-methionine <=> 24-Methylidenecycloartanol + S-Adenosyl-L-homocysteine (R07481, EC 2.1.1.41). Catalysed by sterol 24-C-methyltransferase: LMI_2904.
- 5-Dehydroavenasterol <=> Isofucosterol (R07487, EC 1.3.1.21). Catalysed by 7-dehydrocholesterol reductase: DWF (LMI_2237).
- 5-Dehydroepisterol <=> 24-Methylenecholesterol (R07492, EC 1.3.1.21). Catalysed by 7-dehydrocholesterol reductase: DWF.
- Zymosterol => Fecosterol. S-Adenosyl-L-methionine + Zymosterol <=> S-Adenosyl-L-homocysteine + Fecosterol (R04427, EC 2.1.1.41). Catalysed by sterol 24-C-methyltransferase: LMI_2904.
- 7-Dehydrocholesterol => Cholesterol. Cholesterol + NAD+ <=> 7-Dehydrocholesterol + NADH + H+ (R01451, EC 1.3.1.21). Catalysed by 7-dehydrocholesterol reductase: DWF.
- 7-Dehydrocholesterol => Cholesterol. Cholesterol + NADP+ <=> 7-Dehydrocholesterol + NADPH + H+ (R01456, EC 1.3.1.21). Catalysed by 7-dehydrocholesterol reductase: DWF.
